Purine nucleoside salvage in Aestuariibaculum marinum

Class: Purine metabolism. Proteins placed by automatic annotation (unreviewed entries).

Other members. Genes: ICJ85_08720 (A0A8J6PTQ7)
